Methionine Metabolism in Vibrio scophthalmi VS 12
Subsystem of EMBL GEMs Vibrio scophthalmi VS 12, a genome-scale metabolic model of Vibrio scophthalmi VS 12. It holds 19 reactions and 17 genes.
The model file names no subsystems; reactions are grouped by the subsystem or pathway that their identifiers have in BiGG, VMH, KEGG or MetaCyc, so a group may be only a fragment of its pathway.

- S-Adenosyl-L-homocysteine + H2O -> Adenine + S-Ribosyl-L-homocysteine in the cytosol. S-adenosylhomocysteine nucleosidase (EC 3.2.2.9), encoded by RJD38_RS00285 [WP_065430248_1] or WP_065430874.1.
- S-Ribosyl-L-homocysteine -> 4,5-dihydroxy-2,3-pentanedione + L-Homocysteine in the cytosol. S-ribosylhomocysteine cleavage enzyme (EC 4.4.1.21), encoded by WP_065430945.1.
- 4,5-dihydroxy-2,3-pentanedione -> H2O + 4-hydroxy-5-methyl-3(2H)-furanone in the cytosol. 4,5-dihydroxy-2,3-pentanedione cyclization (spontaneous), spontaneous (no gene).
- 5-Methyltetrahydrofolate + L-Homocysteine -> H+ + L-Methionine + 5,6,7,8-Tetrahydrofolate in the cytosol. Methionine synthase (EC 2.1.1.13), encoded by WP_065429759.1 or metE [WP_065430293_1].
- ATP + H2O + L-Methionine -> S-Adenosyl-L-methionine + Phosphate + Diphosphate in the cytosol. Methionine adenosyltransferase (EC 2.5.1.6), encoded by metK [WP_005593492_1].
- Hydrogen peroxide + L-Methionine -> H2O + L-Methionine Sulfoxide in the cytosol. Methionine oxidation (spontaneous), spontaneous (no gene).
- L-Methionine Sulfoxide + Reduced thioredoxin -> H2O + L-Methionine + Oxidized thioredoxin in the cytosol. L-methionine-S-oxide reductase (EC 1.8.4.14), encoded by WP_065431592.1 or (trxA [WP_005594565_1] and WP_065431007.1) or (WP_065431007.1 and WP_065431552.1).
- Hydrogen peroxide + L-Methionine -> H2O + L-methionine-R-sulfoxide in the cytosol. Methionine oxidation 2 (spontaneous), spontaneous (no gene).
- L-methionine-R-sulfoxide + Reduced thioredoxin -> H2O + L-Methionine + Oxidized thioredoxin in the cytosol. L-methionine-R-sulfoxide reductase (EC 1.8.4.14), encoded by WP_065431592.1 or (trxA [WP_005594565_1] and WP_065430677.1) or (WP_065430677.1 and WP_065431552.1).
- 5-Methyltetrahydrofolate + L-Homocysteine -> L-Methionine + 5,6,7,8-Tetrahydrofolate in the cytosol. METS (EC 2.1.1.13), encoded by WP_065429759.1 or metE [WP_065430293_1].
- Acetyl-CoA + L-Homoserine <-> CoA + O Acetyl L homoserine in the cytosol. Homoserine O trans acetylase (EC 2.3.1.31), no gene assigned.
- Hydrogen sulfide + O Acetyl L homoserine -> Acetate + H+ + L-Homocysteine in the cytosol. O acetylhomoserine  thiol  lyase (EC 2.5.1.49), encoded by RJD38_RS02970 [WP_005594235_1].
- L-Cysteine + O Acetyl L homoserine -> Acetate + L-Cystathionine + H+ in the cytosol. Metb1 (EC 2.5.1.48), no gene assigned.
- L-Cystathionine + H2O -> 2-Oxobutanoate + L-Cysteine + Ammonium in the cytosol. Cystathionine g lyase (EC 4.4.1.1), encoded by WP_065430016.1.
- L-Cysteine + O-Succinyl-L-homoserine -> L-Cystathionine + H+ + Succinate in the cytosol. O-succinylhomoserine lyase (L-cysteine) (EC 2.5.1.48), encoded by WP_065429683.1 or WP_065430016.1.
- L-Cystathionine + H2O -> L-Homocysteine + Ammonium + Pyruvate in the cytosol. Cystathionine b-lyase (EC 4.4.1.8), encoded by WP_065429551.1 or WP_065430041.1.
- L-Homoserine + Succinyl-CoA -> CoA + O-Succinyl-L-homoserine in the cytosol. Homoserine O-succinyltransferase (EC 2.3.1.46), encoded by metA [WP_005597507_1].
- Hydrogen sulfide + O-Succinyl-L-homoserine -> H+ + L-Homocysteine + Succinate in the cytosol. O-succinylhomoserine lyase (H2S) (EC 2.5.1.48), encoded by WP_065430016.1.
- H2O + O-Succinyl-L-homoserine -> 2-Oxobutanoate + H+ + Ammonium + Succinate in the cytosol. O succinylhomoserine lyase  elimination   reversible (EC 4.2.99.9), encoded by WP_065430016.1.